CTP biosynthesis via de novo pathway in Paracellulophaga baltica

Class: Pyrimidine metabolism. Proteins placed by automatic annotation (unreviewed entries).

Sub-pathway: UDP from UMP (UMPK route)
Step 1 of 1: UMP kinase (EC 2.7.4.22). Genes: pyrH (SAMN04487992_101246, A0A1G7CZN8)
  UMP + ATP = UDP + ADP [RHEA:24400]

Sub-pathway: CTP from UDP
Step 2 of 2: CTP synthase (glutamine hydrolyzing) (EC 6.3.4.2). Genes: pyrG (SAMN04487992_107263, A0A1G7IJ96)
  UTP + L-glutamine + ATP + H2O = CTP + L-glutamate + ADP + phosphate + 2 H(+) [RHEA:26426]
  L-glutamine + H2O = L-glutamate + NH4(+) [RHEA:15889]
  UTP + NH4(+) + ATP = CTP + ADP + phosphate + 2 H(+) [RHEA:16597]
